Pathway: Sulfur metabolism - Hemitrygon akajei (red stingray)
KEGG pathway haka00920
Organism: Hemitrygon akajei (red stingray) (Eukaryotes > Animals > other Vertebrates > Cartilaginous fishes)
Derived from the reference map by orthology, which does not show that the pathway is active here.
Class: Metabolism > Energy metabolism

## Reactions
  Sulfate <=> Adenylyl sulfate. ATP + Sulfate <=> Diphosphate + Adenylyl sulfate (R00529, EC 2.7.7.4). Catalysed by 3'-phosphoadenosine 5'-phosphosulfate synthase: 140715316, papss1 (140726303).
  Adenylyl sulfate => 3'-Phosphoadenylyl sulfate. ATP + Adenylyl sulfate <=> ADP + 3'-Phosphoadenylyl sulfate (R00509, EC 2.7.1.25). Catalysed by 3'-phosphoadenosine 5'-phosphosulfate synthase: 140715316, papss1.
  3'-Phosphoadenylyl sulfate => Adenylyl sulfate. 3'-Phosphoadenylyl sulfate + H2O <=> Adenylyl sulfate + Orthophosphate (R00508, EC 3.1.3.7). Catalysed by 3'(2'), 5'-bisphosphate nucleotidase: bpnt1 (140730424); Golgi-resident PAP phosphatase: bpnt2 (140726075).
  Sulfite => Sulfate. Sulfite + Oxygen + H2O <=> Sulfate + Hydrogen peroxide (R00533, EC 1.8.3.1). Catalysed by sulfite oxidase: suox (140741126).
  Hydrogen sulfide => S-Sulfanylglutathione. Hydrogen sulfide + Glutathione + Quinone <=> S-Sulfanylglutathione + Hydroquinone (R11929, EC 1.8.5.8). Catalysed by eukaryotic sulfide quinone oxidoreductase: sqor (140718703).
  Methanethiol => Hydrogen sulfide. Methanethiol + Oxygen + H2O <=> Hydrogen sulfide + Formaldehyde + Hydrogen peroxide (R01851, EC 1.8.3.4). Catalysed by methanethiol oxidase: selenbp1 (140735699).
  Thiosulfate => Sulfite. Thiosulfate + Cyanide ion <=> Sulfite + Thiocyanate (R01931, EC 2.8.1.1). Catalysed by thiosulfate/3-mercaptopyruvate sulfurtransferase: mpst (140719380).
